Type III secretion system in Limnochorda pilosa HC45

Genome GCF_001544015.1 (Other_Bacillota); 4 of 37 orthologous groups present.

- MltE, Lytic murein transglycosylase or regulatory protein (may contain LysM/invasin domain), includes type III secretion system proteins IagB/IpgF/YsaH (COG0741): LIP_RS06840 (WP_068136041.1, 213 aa), LIP_RS06925 (WP_082726593.1, 192 aa)
- SctL, Flagellar biosynthesis/Type III secretion system stator protein FliH/YscL/OrgB/HrpE, SctL family (COG1317): LIP_RS07665 (WP_068136439.1, 245 aa)
- SctN, Flagellar biosynthesis/Type III secretion system ATPase FliI/YscN/InvC/EscN, SctN family (COG1157): LIP_RS07670 (WP_231699356.1, 453 aa)
- SctQ, Flagellar biosynthesis/Type III secretion system protein FliN/YscQ/SpaO/HrcQ, SctQ family (COG1886): LIP_RS18495 (WP_068136468.1, 321 aa)
Not found in this genome: FlgN (COG3418), LcrH (COG6021), LcrQ (COG6030), SctA (COG6009), SctB (COG6010), SctD (COG6011), SctE (COG5613), SctF (COG6012), SctG (COG3126), SctI (COG6013), SctJ (COG4669), SctK (COG6014), SctO (COG6015), SctP (COG6016), SctR (COG4790), SctS (COG4794), SctT (COG4791), SctU (COG4792), SctV (COG4789), SctW (COG6017), SycN (COG6023), TyeA (COG6024), YlqH (COG2257), YopE (COG6025), YopH (COG5599), YopM (COG4886), YopP (COG6026), YopR (COG6028), YopT (COG6029), YscB (COG6020), YscE (COG6019), YscG (COG6018), YscX (COG6022)
